Organism: Genlisea aurea. Proteins placed by automatic annotation (unreviewed entries).

Member: deoxyhypusine monooxygenase (EC 1.14.99.29). Genes: M569_11085 (S8C9U1)
  [eIF5A protein]-deoxyhypusine + AH2 + O2 = [eIF5A protein]-hypusine + A + H2O [RHEA:14101]

Pathway: eIF5A hypusination (protein modification) in Genlisea aurea.
